A KEGG organism pathway
Organism: Halomonas campaniensis (Prokaryotes > Bacteria > other Gammaproteobacteria > Halomonas)
Genes are placed on KEGG's reference pathway by orthology. The organism may not use every step.

[Reaction sequence 1]
Step 1: 5-(2-Hydroxyethyl)-4-methylthiazole => 4-Methyl-5-(2-phosphooxyethyl)thiazole. ATP + 5-(2-Hydroxyethyl)-4-methylthiazole <=> ADP + 4-Methyl-5-(2-phosphooxyethyl)thiazole (R04448, EC 2.7.1.50). Catalysed by hydroxyethylthiazole kinase: FF32_07350.
Step 2: New starting compound: 4-Amino-5-hydroxymethyl-2-methylpyrimidine => 4-Amino-2-methyl-5-(phosphooxymethyl)pyrimidine. ATP + 4-Amino-5-hydroxymethyl-2-methylpyrimidine <=> ADP + 4-Amino-2-methyl-5-(phosphooxymethyl)pyrimidine (R03471, EC 2.7.1.49). Catalysed by hydroxymethylpyrimidine/phosphomethylpyrimidine kinase: FF32_05545, FF32_06180.
Step 3: 4-Amino-2-methyl-5-(phosphooxymethyl)pyrimidine => 4-Amino-5-hydroxymethyl-2-methylpyrimidine diphosphate. ATP + 4-Amino-2-methyl-5-(phosphooxymethyl)pyrimidine <=> ADP + 4-Amino-5-hydroxymethyl-2-methylpyrimidine diphosphate (R04509, EC 2.7.4.7). Catalysed by hydroxymethylpyrimidine/phosphomethylpyrimidine kinase: FF32_05545, FF32_06180.
Step 4: 4-Amino-5-hydroxymethyl-2-methylpyrimidine diphosphate + 4-Methyl-5-(2-phosphooxyethyl)thiazole => Thiamin monophosphate. 4-Amino-5-hydroxymethyl-2-methylpyrimidine diphosphate + 4-Methyl-5-(2-phosphooxyethyl)thiazole <=> Diphosphate + Thiamin monophosphate (R03223, EC 2.5.1.3). Catalysed by thiamine-phosphate pyrophosphorylase: FF32_07345.

[Reaction sequence 2 (genes listed for only part of it)]
Step 1: Sulfur-carrier protein => Adenylyl-[sulfur-carrier protein]. Reaction R07459. No gene is listed for this step.
Step 2: Adenylyl-[sulfur-carrier protein] => Thiocarboxy-[sulfur-carrier protein]. Reaction R07461. No gene is listed for this step.
Step 3: New starting compound: Glycine => Iminoglycine. Glycine + Oxygen <=> Iminoglycine + Hydrogen peroxide (R07463, EC 1.4.3.19). Catalysed by glycine oxidase: FF32_03075.
Step 4: 1-Deoxy-D-xylulose 5-phosphate + Iminoglycine + Thiocarboxy-[sulfur-carrier protein] => 2-[(2R,5Z)-2-Carboxy-4-methylthiazol-5(2H)-ylidene]ethyl phosphate. 1-Deoxy-D-xylulose 5-phosphate + Iminoglycine + Thiocarboxy-[sulfur-carrier protein] <=> 2-[(2R,5Z)-2-Carboxy-4-methylthiazol-5(2H)-ylidene]ethyl phosphate + Sulfur-carrier protein + 2 H2O (R10247, EC 2.8.1.10). Catalysed by thiazole synthase: FF32_05460.
Step 5: 2-[(2R,5Z)-2-Carboxy-4-methylthiazol-5(2H)-ylidene]ethyl phosphate => 2-(2-Carboxy-4-methylthiazol-5-yl)ethyl phosphate. Reaction R09977. No gene is listed for this step.
Step 6: New starting compound: Aminoimidazole ribotide => 4-Amino-2-methyl-5-(phosphooxymethyl)pyrimidine. Aminoimidazole ribotide + S-Adenosyl-L-methionine <=> 4-Amino-2-methyl-5-(phosphooxymethyl)pyrimidine + 5'-Deoxyadenosine + L-Methionine + Formate + CO (R03472, EC 4.1.99.17). Catalysed by phosphomethylpyrimidine synthase: FF32_10705.
Step 7: 4-Amino-2-methyl-5-(phosphooxymethyl)pyrimidine => 4-Amino-5-hydroxymethyl-2-methylpyrimidine diphosphate. Reaction R04509 (FF32_05545, FF32_06180), as in step 3 of reaction sequence 1.
Step 8: 4-Amino-5-hydroxymethyl-2-methylpyrimidine diphosphate + 2-(2-Carboxy-4-methylthiazol-5-yl)ethyl phosphate => Thiamin monophosphate. 4-Amino-5-hydroxymethyl-2-methylpyrimidine diphosphate + 2-(2-Carboxy-4-methylthiazol-5-yl)ethyl phosphate <=> Thiamin monophosphate + Diphosphate + CO2 (R10712, EC 2.5.1.3). Catalysed by thiamine-phosphate pyrophosphorylase: FF32_07345.
Step 9: Thiamin monophosphate => Thiamin diphosphate. ATP + Thiamin monophosphate <=> ADP + Thiamin diphosphate (R00617, EC 2.7.4.16). Catalysed by thiamine-monophosphate kinase: FF32_18720.

[Further reactions]
- Thiamin monophosphate => Thiamine. Thiamin monophosphate + H2O <=> Thiamine + Orthophosphate (R02135, EC 3.1.3.100). Catalysed by ribosome biogenesis GTPase / thiamine phosphate phosphatase: FF32_17835.
- Thiamin diphosphate => Thiamin monophosphate. Thiamin diphosphate + H2O <=> Thiamin monophosphate + Orthophosphate (R00615, EC 3.6.1.-). Catalysed by ribosome biogenesis GTPase / thiamine phosphate phosphatase: FF32_17835.
- Thiamin diphosphate => Thiamin triphosphate. Thiamin diphosphate + ADP <=> Thiamin triphosphate + AMP (R11319, EC 2.7.4.3). Catalysed by adenylate kinase: FF32_02280.
- Thiamine => 4-Amino-5-hydroxymethyl-2-methylpyrimidine + 5-(2-Hydroxyethyl)-4-methylthiazole. Thiamine + H2O <=> 4-Amino-5-hydroxymethyl-2-methylpyrimidine + 5-(2-Hydroxyethyl)-4-methylthiazole + H+ (R02133, EC 3.5.99.2). Catalysed by thiaminase (transcriptional activator TenA): FF32_10710.
- 4-Amino-5-aminomethyl-2-methylpyrimidine => 4-Amino-5-hydroxymethyl-2-methylpyrimidine. 4-Amino-5-aminomethyl-2-methylpyrimidine + H2O <=> 4-Amino-5-hydroxymethyl-2-methylpyrimidine + Ammonia (R09993, EC 3.5.99.2). Catalysed by thiaminase (transcriptional activator TenA): FF32_10710.
- D-Glyceraldehyde 3-phosphate + Pyruvate => 1-Deoxy-D-xylulose 5-phosphate. Pyruvate + D-Glyceraldehyde 3-phosphate <=> 1-Deoxy-D-xylulose 5-phosphate + CO2 (R05636, EC 2.2.1.7). Catalysed by 1-deoxy-D-xylulose-5-phosphate synthase: FF32_05245.
- [Enzyme]-cysteine + L-Cysteine => [Enzyme]-S-sulfanylcysteine. [Enzyme]-cysteine + L-Cysteine <=> [Enzyme]-S-sulfanylcysteine + L-Alanine (R07460, EC 2.8.1.7). Catalysed by cysteine desulfurase: FF32_09345.

This pathway is Thiamine metabolism - Halomonas campaniensis.
KEGG pathway hcs00730
Class: Metabolism > Metabolism of cofactors and vitamins

[Modules complete in this genome]
- Thiamine salvage pathway, HMP/HET => TMP (M00899)
